A KEGG organism pathway
Organism: Pseudomonas viridiflava (Prokaryotes > Bacteria > other Gammaproteobacteria > Pseudomonas)
Genes are placed on KEGG's reference pathway by orthology. The organism may not use every step.
Only part of this genome's gene assignments is listed here.

Reaction sequence 1:
1) Acetyl-CoA + Oxaloacetate <=> Citrate. Citrate + CoA <=> Acetyl-CoA + H2O + Oxaloacetate (R00351, EC 2.3.3.1, 2.3.3.5). Catalysed by citrate synthase: gltA (CFBP1590__2052); 2-methylcitrate synthase: prpC (CFBP1590__2136).
2) Citrate <=> Isocitrate. Citrate <=> cis-Aconitate + H2O (R01325, EC 4.2.1.3). Catalysed by aconitate hydratase: acnA (CFBP1590__1883); aconitate hydratase 2 / 2-methylisocitrate dehydratase: acnB (CFBP1590__3735). Then: Isocitrate <=> cis-Aconitate + H2O (R01900, EC 4.2.1.3). Catalysed by aconitate hydratase: acnA; aconitate hydratase 2 / 2-methylisocitrate dehydratase: acnB. Alternatively: Citrate <=> Isocitrate (R01324, EC 4.2.1.3). Catalysed by aconitate hydratase: acnA; aconitate hydratase 2 / 2-methylisocitrate dehydratase: acnB.
3) Isocitrate => 2-Oxoglutarate. Isocitrate + NADP+ <=> Oxalosuccinate + NADPH + H+ (R01899, EC 1.1.1.42). Catalysed by isocitrate dehydrogenase: icd (CFBP1590__3283). Then: Oxalosuccinate <=> 2-Oxoglutarate + CO2 (R00268, EC 1.1.1.42). Catalysed by isocitrate dehydrogenase: icd. Alternatively: Isocitrate + NADP+ <=> 2-Oxoglutarate + CO2 + NADPH + H+ (R00267, EC 1.1.1.42). Catalysed by isocitrate dehydrogenase: icd.
4) 2-Oxoglutarate + Enzyme N6-(lipoyl)lysine => [Dihydrolipoyllysine-residue succinyltransferase] S-succinyldihydrolipoyllysine. 2-Oxoglutarate + Thiamin diphosphate <=> 3-Carboxy-1-hydroxypropyl-ThPP + CO2 (R00621, EC 1.2.4.2). Catalysed by 2-oxoglutarate dehydrogenase E1 component: sucA (CFBP1590__2057). Then: 3-Carboxy-1-hydroxypropyl-ThPP + Enzyme N6-(lipoyl)lysine <=> [Dihydrolipoyllysine-residue succinyltransferase] S-succinyldihydrolipoyllysine + Thiamin diphosphate (R03316, EC 1.2.4.2). Catalysed by 2-oxoglutarate dehydrogenase E1 component: sucA. Alternatively: 2-Oxoglutarate + Enzyme N6-(lipoyl)lysine <=> [Dihydrolipoyllysine-residue succinyltransferase] S-succinyldihydrolipoyllysine + CO2 (R01700, EC 1.2.4.2). Catalysed by 2-oxoglutarate dehydrogenase E1 component: sucA.
5) [Dihydrolipoyllysine-residue succinyltransferase] S-succinyldihydrolipoyllysine <=> Succinyl-CoA + Enzyme N6-(dihydrolipoyl)lysine. Succinyl-CoA + Enzyme N6-(dihydrolipoyl)lysine <=> CoA + [Dihydrolipoyllysine-residue succinyltransferase] S-succinyldihydrolipoyllysine (R02570, EC 2.3.1.61). Catalysed by 2-oxoglutarate dehydrogenase E2 component (dihydrolipoamide succinyltransferase): sucB (CFBP1590__2058).
6) Enzyme N6-(dihydrolipoyl)lysine <=> Enzyme N6-(lipoyl)lysine. Enzyme N6-(dihydrolipoyl)lysine + NAD+ <=> Enzyme N6-(lipoyl)lysine + NADH + H+ (R07618, EC 1.8.1.4). Catalysed by dihydrolipoyl dehydrogenase: lpdG (CFBP1590__2059).
7) Succinyl-CoA <=> Succinate. ATP + Succinate + CoA <=> ADP + Orthophosphate + Succinyl-CoA (R00405, EC 6.2.1.5). Catalysed by succinyl-CoA synthetase alpha subunit: sucD (CFBP1590__2061); succinyl-CoA synthetase beta subunit: sucC (CFBP1590__2060). Alternatively: Succinyl-CoA + Acetate <=> Acetyl-CoA + Succinate (R10343, EC 2.8.3.18). Catalysed by succinyl-CoA:acetate CoA-transferase: cat1 (CFBP1590__5331).
8) Succinate <=> Fumarate. Quinone + Succinate <=> Hydroquinone + Fumarate (R02164, EC 1.3.5.1). Catalysed by succinate dehydrogenase flavoprotein subunit: sdhA (CFBP1590__2055); succinate dehydrogenase iron-sulfur subunit: sdhB (CFBP1590__2056); succinate dehydrogenase cytochrome b subunit: CFBP1590__2053.
9) Fumarate <=> (S)-Malate. (S)-Malate <=> Fumarate + H2O (R01082, EC 4.2.1.2). Catalysed by fumarate hydratase, class I: CFBP1590__1240; fumarate hydratase, class II: fumC1 (CFBP1590__1118), fumC (CFBP1590__1605).
10) (S)-Malate => Oxaloacetate. (S)-Malate + Quinone <=> Oxaloacetate + Hydroquinone (R00361, EC 1.1.5.4). Catalysed by malate dehydrogenase (quinone): mqo2 (CFBP1590__2515), mqo (CFBP1590__4381).

Reaction sequence 2:
1) Pyruvate + Thiamin diphosphate => 2-(alpha-Hydroxyethyl)thiamine diphosphate. Pyruvate + Thiamin diphosphate <=> 2-(alpha-Hydroxyethyl)thiamine diphosphate + CO2 (R00014, EC 1.2.4.1). Catalysed by pyruvate dehydrogenase E1 component: pdhA (CFBP1590__3864), aceE (CFBP1590__4820).
2) 2-(alpha-Hydroxyethyl)thiamine diphosphate + Enzyme N6-(lipoyl)lysine <=> [Dihydrolipoyllysine-residue acetyltransferase] S-acetyldihydrolipoyllysine + Thiamin diphosphate (R03270, EC 1.2.4.1). Catalysed by pyruvate dehydrogenase E1 component: pdhA, aceE.
3) [Dihydrolipoyllysine-residue acetyltransferase] S-acetyldihydrolipoyllysine <=> Acetyl-CoA + Enzyme N6-(dihydrolipoyl)lysine. Acetyl-CoA + Enzyme N6-(dihydrolipoyl)lysine <=> CoA + [Dihydrolipoyllysine-residue acetyltransferase] S-acetyldihydrolipoyllysine (R02569, EC 2.3.1.12). Catalysed by pyruvate dehydrogenase E2 component (dihydrolipoyllysine-residue acetyltransferase): aceF (CFBP1590__4821).
* Alternative to steps 1-3: Pyruvate => Acetyl-CoA. Pyruvate + CoA + NAD+ <=> Acetyl-CoA + CO2 + NADH + H+ (R00209, EC 1.2.1.104). Catalysed by pyruvate dehydrogenase E1 component: pdhA, aceE; dihydrolipoyl dehydrogenase: lpdG; pyruvate dehydrogenase E2 component (dihydrolipoyllysine-residue acetyltransferase): aceF.
4) Enzyme N6-(dihydrolipoyl)lysine <=> Enzyme N6-(lipoyl)lysine. Reaction R07618 (lpdG), as in step 6 of reaction sequence 1.

Further reactions:
* Oxaloacetate => Phosphoenolpyruvate. ATP + Oxaloacetate <=> ADP + Phosphoenolpyruvate + CO2 (R00341, EC 4.1.1.49). Catalysed by phosphoenolpyruvate carboxykinase (ATP): pckA (CFBP1590_0332).
* Pyruvate => Oxaloacetate. ATP + Pyruvate + HCO3- <=> ADP + Orthophosphate + Oxaloacetate (R00344, EC 6.4.1.1). Catalysed by pyruvate carboxylase subunit A: cfiB (CFBP1590__5378); pyruvate carboxylase subunit B: pycB (CFBP1590__5377).

Name of this pathway: Citrate cycle (TCA cycle) - Pseudomonas viridiflava
KEGG pathway pvd00020
Class: Metabolism > Carbohydrate metabolism

Modules complete in this genome:
* Citrate cycle, first carbon oxidation, oxaloacetate => 2-oxoglutarate (M00010)
* Citrate cycle, second carbon oxidation, 2-oxoglutarate => oxaloacetate (M00011)
* Gluconeogenesis, oxaloacetate => fructose-6P (M00003)
* Citrate cycle (TCA cycle, Krebs cycle) (M00009)
* Pyruvate oxidation, pyruvate => acetyl-CoA (M00307)
* Methylcitrate cycle (M00982)
